A pathway in Mus musculus.

How the pathway is wired:
- Glucose binds Glucose (catalysed by Slc2a1)
- Glucose -> Glucose-6-phosphate (catalysed by Hk1)
- Glucose-6-phosphate -> [Pentose phosphate pathway]
- Glucose-6-phosphate -> NADPH
- Glucose-6-phosphate -> Fructose-6-phosphate
- NADPH -| [Respiratory chain]
- Fructose-6-phosphate -> Fructose-1,6-bisphosphate (catalysed by Pfkp)
- Fructose-1,6-bisphosphate -> Phosphoenolpyruvate
- Phosphoenolpyruvate -> Pyruvate (catalysed by Pkm)
- Pyruvate -> Lactate (catalysed by LDHA)
- Pyruvate -> Pyruvate [mitochondria]
- Lactate -> Lactate (catalysed by Slc16a1)
- Pyruvate [mitochondria] -> Acetyl CoA [mitochondria] (catalysed by Pdp1 [mitochondria])
- Acetyl CoA [mitochondria] -> [TCA cycle] [mitochondria]
- Pdk1 [mitochondria] -| Pdp1 [mitochondria]

Members (8): Pdk1, Hk1, Pfkp, Slc2a1, Ldha, Slc16a1, Pdp1, Pkm

Compounds: Acetyl CoA, Lactate, NADPH, Phosphoenolpyruvate, Fructose-6-phosphate, Fructose-1,6-bisphosphate, Glucose, Pyruvate, Glucose-6-phosphate

Pathway name: Glucose metabolism in triple-negative breast cancer cells
Organism: Mus musculus. WikiPathways WP5211.
This pathway was inferred from Homo sapiens pathway WP5211.gpml (WP5211_r141774) with a 87.0% conversion rate.
Classified as: glycolysis pathway; triple-receptor negative breast cancer; citric acid cycle pathway; cancer pathway; pentose phosphate pathway; breast cancer; disease pathway

Glucose metabolism in triple-negative breast cancer cells. The glycolytic pathway is significantly upregulated in triple-negative breast tumors. The genes coding the key glycolytic enzymes are overexpressed in triple-negative breast tumors. TCA, tricarboxylic acid cycle; G6P, glucose-6-phosphate; F6P, fructose-6-phosphate; F1,6P, fructose-1,6-bisphosphate; PEP, phosphoenolpyruvate; OAA, oxaloacetate; α-KG, α-ketoglutarate; GLUT, glucose transporter; HK, hexokinase; PFK, phosphofructokinase; PKM2, pyruvate kinase isozyme type 2; LDHA, lactate dehydrogenase A; MCT1, monocarboxylate transporter 1; PDK1, pyruvate dehydrogenase kinase 1; PDH, pyruvate dehydrogenase.

Linked pathways: Pentose phosphate pathway; Respiratory chain; Glycolysis; TCA cycle
Literature for components:
- Hk1: PMID 23911236
- Slc2a1: PMID 29691252
References:
- Sun X et al. (2020) Metabolic Reprogramming in Triple-Negative Breast Cancer. Front Oncol. PMID 32296646
- Patra KC et al. (2013) Hexokinase 2 is required for tumor initiation and maintenance and its systemic deletion is therapeutic in mouse models of cancer. Cancer Cell. PMID 23911236
- Avanzato D et al. (2018) High USP6NL Levels in Breast Cancer Sustain Chronic AKT Phosphorylation and GLUT1 Stability Fueling Aerobic Glycolysis. Cancer Res. PMID 29691252